CDP-diacylglycerol biosynthesis in Pseudomonas fluvialis

Class: Phospholipid metabolism. Proteins placed by automatic annotation (unreviewed entries).

Sub-pathway: CDP-diacylglycerol from sn-glycerol 3-phosphate
Step 1 of 3: glycerol-3-phosphate 1-O-acyltransferase (EC 2.3.1.15). Genes: plsB (HNP49_001587, A0A7X0BT97)
  sn-glycerol 3-phosphate + an acyl-CoA = a 1-acyl-sn-glycero-3-phosphate + CoA [RHEA:15325]
Step 2 of 3: 1-acylglycerol-3-phosphate O-acyltransferase (EC 2.3.1.51). Genes: HNP49_003346 (A0A7X0ETA3)
  a 1-acyl-sn-glycero-3-phosphate + an acyl-CoA = a 1,2-diacyl-sn-glycero-3-phosphate + CoA [RHEA:19709]
Step 3 of 3: phosphatidate cytidylyltransferase (EC 2.7.7.41). Genes: HNP49_001563 (A0A7X0EUA9)
  a 1,2-diacyl-sn-glycero-3-phosphate + CTP + H(+) = a CDP-1,2-diacyl-sn-glycerol + diphosphate [RHEA:16229]
